Plant hormone signal transduction - Mangifera indica (mango) (part 2 of 2)
KEGG pathway minc04075
Organism: Mangifera indica (mango) (Eukaryotes > Plants > Eudicots > Sumac family)
The steps and any description are KEGG's general ones. This genome's genes are matched to them by orthology.

Genes
- 123204027: ATPase 11, plasma membrane-type-like isoform X1 [K01535; EC 7.1.2.1]
- 123206130: plasma membrane ATPase 4-like isoform X1 [K01535; EC 7.1.2.1]
- 123217278: plasma membrane ATPase 1-like isoform X1 [K01535; EC 7.1.2.1]
- 123193896: plasma membrane ATPase [K01535; EC 7.1.2.1]
- 123194131: plasma membrane ATPase 4-like isoform X1 [K01535; EC 7.1.2.1]
- 123206448: ATPase 9, plasma membrane-type [K01535; EC 7.1.2.1]
- 123218476: ATPase 9, plasma membrane-type [K01535; EC 7.1.2.1]
- 123218719: ATPase 10, plasma membrane-type-like isoform X1 [K01535; EC 7.1.2.1]
- 123207899: plasma membrane ATPase 1-like [K01535; EC 7.1.2.1]
- 123197376: plasma membrane ATPase 1-like [K01535; EC 7.1.2.1]
- 123210079: ATPase 11, plasma membrane-type [K01535; EC 7.1.2.1]
- 123210541: plasma membrane ATPase-like isoform X1 [K01535; EC 7.1.2.1]
- 123211548: ATPase 10, plasma membrane-type-like [K01535; EC 7.1.2.1]
- 123211710: plasma membrane ATPase-like isoform X1 [K01535; EC 7.1.2.1]
- 123200595: plasma membrane ATPase [K01535; EC 7.1.2.1]
- 123213689: histidine kinase 3-like [K14489; EC 2.7.13.3]
- 123214436: histidine kinase 4-like [K14489; EC 2.7.13.3]
- 123216913: histidine kinase 3-like [K14489; EC 2.7.13.3]
- 123217025: histidine kinase 4-like [K14489; EC 2.7.13.3]
- 123223585: histidine kinase 2 [K14489; EC 2.7.13.3]
- 123226301: histidine-containing phosphotransfer protein 1-like isoform X1 [K14490]
- 123226313: uncharacterized protein LOC123226313 [K14490]
- 123226526: histidine-containing phosphotransfer protein 1-like [K14490]
- 123215680: histidine-containing phosphotransfer protein 5-like isoform X1 [K14490]
- 123204667: histidine-containing phosphotransfer protein 1-like isoform X1 [K14490]
- 123193611: uncharacterized protein LOC123193611 isoform X1 [K14490]
- 123206378: histidine-containing phosphotransfer protein 4-like [K14490]
- 123217958: pseudo histidine-containing phosphotransfer protein 6-like [K14490]
- 123195214: pseudo histidine-containing phosphotransfer protein 5-like [K14490]
- 123208575: histidine-containing phosphotransfer protein 4-like [K14490]
- 123219792: histidine-containing phosphotransfer protein 4-like [K14490]
- 123219879: uncharacterized protein LOC123219879 [K14490]
- 123220177: histidine-containing phosphotransfer protein 1 [K14490]
- 123209047: histidine-containing phosphotransfer protein 1-like isoform X1 [K14490]
- 123209730: histidine-containing phosphotransfer protein 2-like [K14490]
- 123221649: histidine-containing phosphotransfer protein 1-like [K14490]
- 123198367: pseudo histidine-containing phosphotransfer protein 2-like [K14490]
- 123222828: histidine-containing phosphotransfer protein 5-like [K14490]
- 123212381: histidine-containing phosphotransfer protein 4-like [K14490]
- 123212489: pseudo histidine-containing phosphotransfer protein 6 [K14490]
- 123224703: histidine-containing phosphotransfer protein 5-like isoform X1 [K14490]
- 123200785: two-component response regulator ARR12-like [K14491]
- 123200993: two-component response regulator ARR12-like isoform X1 [K14491]
- 123194265: two-component response regulator ARR12-like [K14491]
- 123194683: two-component response regulator ARR12-like isoform X1 [K14491]
- 123210537: two-component response regulator ARR2-like isoform X1 [K14491]
- 123221187: two-component response regulator ARR2-like isoform X1 [K14491]
- 123202745: two-component response regulator ORR9-like [K14492]
- 123215736: two-component response regulator ARR4 [K14492]
- 123227009: two-component response regulator ARR17-like [K14492]
- 123203891: two-component response regulator ARR5-like isoform X1 [K14492]
- 123192575: two-component response regulator ORR4-like [K14492]
- 123192694: two-component response regulator ARR17-like [K14492]
- 123193623: two-component response regulator ORR4-like [K14492]
- 123229745: two-component response regulator ORR9-like [K14492]
- 123207166: two-component response regulator ORR9-like [K14492]
- 123215411: gibberellin receptor GID1B-like isoform X1 [K14493; EC 3.-.-.-]
- 123209712: gibberellin receptor GID1C [K14493; EC 3.-.-.-]
- 123221625: gibberellin receptor GID1C-like isoform X1 [K14493; EC 3.-.-.-]
- 123224286: gibberellin receptor GID1B-like [K14493; EC 3.-.-.-]
- 123202808: F-box protein GID2-like [K14495]
- 123229629: F-box protein GID2-like [K14495]
- 123201102: DELLA protein GAI1-like [K14494]
- 123214451: DELLA protein GAIP-B-like [K14494]
- 123215255: DELLA protein GAIP-B-like [K14494]
- 123195139: DELLA protein SLR1-like [K14494]
- 123198343: DELLA protein GAI [K14494]
- 123224746: DELLA protein GAI-like [K14494]
- 123216759: transcription factor PHYTOCHROME INTERACTING FACTOR-LIKE 15-like [K12126]
- 123196852: transcription factor PIF3-like isoform X1 [K12126]
- 123221777: transcription factor PIF3-like isoform X1 [K12126]
- 123222501: transcription factor PIF3-like isoform X1 [K12126]
- 123217404: transcription factor PIF4-like isoform X1 [K16189]
- 123207187: transcription factor PIF4-like isoform X1 [K16189]
- 123222870: transcription factor PIF4-like isoform X1 [K16189]
- 123201026: abscisic acid receptor PYL2-like [K14496]
- 123201356: abscisic acid receptor PYL4-like [K14496]
- 123225470: abscisic acid receptor PYL8-like [K14496]
- 123225536: abscisic acid receptor PYL8-like [K14496]
- 123203846: abscisic acid receptor PYL8-like [K14496]
- 123192654: abscisic acid receptor PYL4-like [K14496]
- 123228263: abscisic acid receptor PYL4-like [K14496]
- 123217267: abscisic acid receptor PYL9-like [K14496]
- 123194416: abscisic acid receptor PYL2-like [K14496]
- 123207260: abscisic acid receptor PYL9-like [K14496]
- 123195735: abscisic acid receptor PYR1-like [K14496]
- 123197336: abscisic acid receptor PYL8-like [K14496]
- 123223080: abscisic acid receptor PYR1-like [K14496]
- 123223767: abscisic acid receptor PYL4 [K14496]
- 123212490: abscisic acid receptor PYL3-like [K14496]
- 123224338: abscisic acid receptor PYL9 [K14496]
- 123213240: serine/threonine-protein kinase SRK2E isoform X1 [K14498; EC 2.7.11.1]
- 123214141: serine/threonine-protein kinase SRK2A [K14498; EC 2.7.11.1]
- 123205502: serine/threonine-protein kinase SAPK2-like [K14498; EC 2.7.11.1]
- 123193277: serine/threonine-protein kinase SRK2A-like isoform X1 [K14498; EC 2.7.11.1]
- 123206253: serine/threonine-protein kinase SRK2A-like [K14498; EC 2.7.11.1]
- 123228950: serine/threonine-protein kinase SAPK2-like [K14498; EC 2.7.11.1]
- 123220600: serine/threonine-protein kinase SAPK10-like [K14498; EC 2.7.11.1]
- 123210001: serine/threonine-protein kinase SAPK3-like [K14498; EC 2.7.11.1]
- 123210266: serine/threonine-protein kinase SAPK2-like [K14498; EC 2.7.11.1]
- 123199187: serine/threonine-protein kinase SAPK10-like isoform X1 [K14498; EC 2.7.11.1]
- 123224900: ABSCISIC ACID-INSENSITIVE 5-like protein 1 [K14432]
- 123225019: ABSCISIC ACID-INSENSITIVE 5-like protein 2 [K14432]
- 123202690: bZIP transcription factor TRAB1 [K14432]
- 123215055: G-box-binding factor 4-like isoform X1 [K14432]
- 123226559: ABSCISIC ACID-INSENSITIVE 5-like protein 2 [K14432]
- 123203492: G-box-binding factor 4 [K14432]
- 123203705: ABSCISIC ACID-INSENSITIVE 5-like protein 3 [K14432]
- 123215123: ABSCISIC ACID-INSENSITIVE 5-like protein 7 [K14432]
- 123228071: bZIP transcription factor 46-like [K14432]
- 123192754: LOW QUALITY PROTEIN: protein ABSCISIC ACID-INSENSITIVE 5 [K14432]
- 123193030: ABSCISIC ACID-INSENSITIVE 5-like protein 2 [K14432]
- 123193140: ABSCISIC ACID-INSENSITIVE 5-like protein 2 [K14432]
- 123193303: bZIP transcription factor 12-like [K14432]
- 123206077: G-box-binding factor 4-like isoform X1 [K14432]
- 123229856: G-box-binding factor 4-like isoform X1 [K14432]
- 123230042: ABSCISIC ACID-INSENSITIVE 5-like protein 5 [K14432]
- 123209631: ABSCISIC ACID-INSENSITIVE 5-like protein 1 [K14432]
- 123209794: ABSCISIC ACID-INSENSITIVE 5-like protein 2 [K14432]
- 123197782: ABSCISIC ACID-INSENSITIVE 5-like protein 2 isoform X1 [K14432]
- 123229179: protein FD [K14432]
- 123207070: protein FD-like [K14432]
- 123202936: protein FD-like [K14432]
- 123201475: ethylene receptor [K14509; EC 2.7.13.-]
- 123202082: protein EIN4-like [K14509; EC 2.7.13.-]
- 123217018: ethylene response sensor 1 isoform X1 [K14509; EC 2.7.13.-]
- 123220977: ethylene receptor 2-like [K14509; EC 2.7.13.-]
- 123221240: protein EIN4-like [K14509; EC 2.7.13.-]
- 123211222: ethylene receptor 2-like [K14509; EC 2.7.13.-]
- 123223709: ethylene receptor-like [K14509; EC 2.7.13.-]
- 123216158: serine/threonine-protein kinase CTR1 [K14510; EC 2.7.11.1]
- 123193257: serine/threonine-protein kinase CTR1-like isoform X1 [K14510; EC 2.7.11.1]
- 123206007: serine/threonine-protein kinase CTR1-like [K14510; EC 2.7.11.1]
- 123201900: ethylene-insensitive protein 2-like [K14513]
- 123217364: ethylene-insensitive protein 2-like [K14513]
- 123225873: protein ETHYLENE INSENSITIVE 3-like [K14514]
- 123192498: ETHYLENE INSENSITIVE 3-like 1 protein [K14514]
- 123193174: ETHYLENE INSENSITIVE 3-like 1 protein [K14514]
- 123205644: ETHYLENE INSENSITIVE 3-like 3 protein [K14514]
- 123206618: protein ETHYLENE INSENSITIVE 3-like [K14514]
- 123208799: ETHYLENE INSENSITIVE 3-like 1 protein [K14514]
- 123209318: ETHYLENE INSENSITIVE 3-like 3 protein [K14514]
- 123199023: LOW QUALITY PROTEIN: putative ETHYLENE INSENSITIVE 3-like 4 protein [K14514]
- 123224675: ETHYLENE INSENSITIVE 3-like 3 protein [K14514]
- 123194062: EIN3-binding F-box protein 1-like [K14515]
- 123194716: EIN3-binding F-box protein 1-like [K14515]
- 123200426: EIN3-binding F-box protein 1-like [K14515]
- 123200591: EIN3-binding F-box protein 1-like [K14515]
- 123208354: ethylene-response factor C3-like [K14516]
- 123209485: ethylene-response factor C3-like [K14516]
- 123220448: ethylene-responsive transcription factor 1B-like [K14516]
- 123210933: ethylene-responsive transcription factor 1B-like [K14516]
- 123211066: ethylene-responsive transcription factor 1B-like [K14516]
- 123221897: ethylene-response factor C3-like [K14516]
- 123222917: ethylene-response factor C3-like [K14516]
- 123214082: BRASSINOSTEROID INSENSITIVE 1-associated receptor kinase 1-like isoform X1 [K13416; EC 2.7.10.1, 2.7.11.1]
- 123192706: BRASSINOSTEROID INSENSITIVE 1-associated receptor kinase 1-like [K13416; EC 2.7.10.1, 2.7.11.1]
- 123193235: BRASSINOSTEROID INSENSITIVE 1-associated receptor kinase 1-like [K13416; EC 2.7.10.1, 2.7.11.1]
- 123193261: BRASSINOSTEROID INSENSITIVE 1-associated receptor kinase 1-like [K13416; EC 2.7.10.1, 2.7.11.1]
- 123206068: BRASSINOSTEROID INSENSITIVE 1-associated receptor kinase 1-like isoform X1 [K13416; EC 2.7.10.1, 2.7.11.1]
- 123199114: protein BRASSINOSTEROID INSENSITIVE 1 [K13415; EC 2.7.10.1, 2.7.11.1]
- 123224037: protein BRASSINOSTEROID INSENSITIVE 1-like [K13415; EC 2.7.10.1, 2.7.11.1]
- 123203721: BRI1 kinase inhibitor 1-like [K14499]
- 123229491: BRI1 kinase inhibitor 1-like [K14499]
- 123214690: serine/threonine-protein kinase BSK1-like [K14500; EC 2.7.11.1]
- 123203354: serine/threonine-protein kinase BSK1-like [K14500; EC 2.7.11.1]
- 123204090: serine/threonine-protein kinase BSK8-like [K14500; EC 2.7.11.1]
- 123217720: serine/threonine-protein kinase BSK3-like [K14500; EC 2.7.11.1]
- 123230144: serine/threonine-protein kinase BSK1-like [K14500; EC 2.7.11.1]
- 123212232: serine/threonine-protein kinase BSK7-like [K14500; EC 2.7.11.1]
- 123223809: serine/threonine-protein kinase BSK2 [K14500; EC 2.7.11.1]
- 123223847: serine/threonine-protein kinase BSK2-like isoform X1 [K14500; EC 2.7.11.1]
- 123193484: shaggy-related protein kinase eta-like isoform X1 [K14502; EC 2.7.11.1]
- 123219281: shaggy-related protein kinase eta [K14502; EC 2.7.11.1]
- 123195547: shaggy-related protein kinase eta-like [K14502; EC 2.7.11.1]
- 123223917: shaggy-related protein kinase eta-like isoform X1 [K14502; EC 2.7.11.1]
- 123203528: protein BRASSINAZOLE-RESISTANT 1-like [K14503]
- 123216642: BES1/BZR1 homolog protein 2-like [K14503]
- 123229586: protein BRASSINAZOLE-RESISTANT 1-like [K14503]
- 123199365: BES1/BZR1 homolog protein 2-like [K14503]
- 123193934: probable xyloglucan endotransglucosylase/hydrolase protein 23 [K14504; EC 2.4.1.207]
- 123193935: probable xyloglucan endotransglucosylase/hydrolase protein 23 [K14504; EC 2.4.1.207]
- 123193937: probable xyloglucan endotransglucosylase/hydrolase protein 23 [K14504; EC 2.4.1.207]
- 123193938: probable xyloglucan endotransglucosylase/hydrolase protein 23 [K14504; EC 2.4.1.207]
- 123193943: probable xyloglucan endotransglucosylase/hydrolase protein 23 [K14504; EC 2.4.1.207]
- 123194455: probable xyloglucan endotransglucosylase/hydrolase protein 23 [K14504; EC 2.4.1.207]
- 123200187: probable xyloglucan endotransglucosylase/hydrolase protein 23 [K14504; EC 2.4.1.207]
- 123200313: probable xyloglucan endotransglucosylase/hydrolase protein 23 [K14504; EC 2.4.1.207]
- 123200217: probable xyloglucan endotransglucosylase/hydrolase protein 23 [K14504; EC 2.4.1.207]
- 123194878: probable xyloglucan endotransglucosylase/hydrolase protein 23 [K14504; EC 2.4.1.207]
- 123194877: xyloglucan endotransglucosylase/hydrolase protein 22-like [K14504; EC 2.4.1.207]
- 123213430: cyclin-D3-1-like [K14505]
- 123202589: cyclin-D3-1-like isoform X1 [K14505]
- 123215747: cyclin-D3-3-like [K14505]
- 123227106: cyclin-D3-1-like [K14505]
- 123229091: cyclin-D3-1-like [K14505]
- 123206638: cyclin-D3-1-like [K14505]
- 123199491: cyclin-D3-3-like [K14505]
- 123216584: jasmonoyl--L-amino acid synthetase JAR4-like [K14506; EC 6.3.2.52]
- 123216586: jasmonoyl--L-amino acid synthetase JAR4-like [K14506; EC 6.3.2.52]
- 123223803: jasmonoyl--L-amino acid synthetase JAR4-like [K14506; EC 6.3.2.52]
- 123224207: jasmonoyl--L-amino acid synthetase JAR6-like [K14506; EC 6.3.2.52]
- 123228004: coronatine-insensitive protein 1-like [K13463]
- 123193080: coronatine-insensitive protein 1-like [K13463]
- 123206953: coronatine-insensitive protein 1-like [K13463]
- 123201023: protein TIFY 10A-like isoform X1 [K13464]
- 123214887: protein TIFY 11c-like isoform X1 [K13464]
- 123204726: protein TIFY 6B isoform X1 [K13464]
- 123205403: protein TIFY 6B-like isoform X1 [K13464]
- 123217600: protein TIFY 6B-like isoform X1 [K13464]
- 123218177: protein TIFY 10a-like [K13464]
- 123194733: protein TIFY 3-like [K13464]
- 123194819: protein TIFY 10A-like isoform X1 [K13464]
- 123195429: protein TIFY 6B-like isoform X1 [K13464]
- 123210735: protein TIFY 10A-like [K13464]
- 123200515: protein TIFY 3B-like [K13464]
- 123212798: protein TIFY 9 [K13464]
- 123213017: protein TIFY 6B-like [K13464]
- 123196519: transcription factor MYC2-like [K13422]
- 123223893: LOW QUALITY PROTEIN: transcription factor MYC2-like [K13422]
- 123225299: BTB/POZ domain and ankyrin repeat-containing protein NOOT2-like isoform X1 [K14508]
- 123228109: BTB/POZ domain and ankyrin repeat-containing protein NPR1-like [K14508]
- 123217274: BTB/POZ domain and ankyrin repeat-containing protein NPR1-like [K14508]
- 123219042: BTB/POZ domain and ankyrin repeat-containing protein NPR1 [K14508]
- 123197641: BTB/POZ domain and ankyrin repeat-containing protein NOOT2-like [K14508]
- 123223044: BTB/POZ domain and ankyrin repeat-containing protein NPR1-like isoform X1 [K14508]
- 123213402: transcription factor TGA2.3-like [K14431]
- 123225077: transcription factor TGA9-like isoform X1 [K14431]
- 123225264: transcription factor TGA2.3-like [K14431]
- 123225712: TGACG-sequence-specific DNA-binding protein TGA-2.1-like [K14431]
- 123203559: transcription factor TGA7-like isoform X1 [K14431]
- 123215454: transcription factor TGA2.3-like isoform X1 [K14431]
- 123216200: bZIP transcription factor TGA10-like [K14431]
- 123192780: transcription factor TGA2-like isoform X1 [K14431]
- 123193058: transcription factor TGA2.2-like [K14431]
- 123205480: transcription factor TGA2.3-like isoform X1 [K14431]
- 123230166: transcription factor TGA7 isoform X1 [K14431]
- 123207212: bZIP transcription factor TGA10-like [K14431]
- 123207329: transcription factor TGA2.2-like isoform X1 [K14431]
- 123209627: transcription factor TGA9-like [K14431]
- 123221910: transcription factor TGA1-like [K14431]
- 123198425: transcription factor TGA2.3-like isoform X1 [K14431]
- 123198964: transcription factor TGA1-like [K14431]
- 123199230: transcription factor TGA1-like [K14431]
- 123199382: transcription factor TGA1-like isoform X1 [K14431]
- 123224213: bZIP transcription factor TGA10-like [K14431]
- 123213172: pathogenesis-related protein 1 [K13449]
- 123213192: pathogenesis-related protein 1 [K13449]
- 123216181: putative phytosulfokines 6 [K27627]
- 123212700: phytosulfokines 3-like [K27627]
- 123229807: putative phytosulfokines 4 [K27627]
- 123198512: phytosulfokines 3-like [K27627]
- 123226314: uncharacterized protein LOC123226314 [K27627]
- 123204730: putative phytosulfokines 6 isoform X1 [K27627]
- 123214546: phytosulfokine receptor 1 [K27625; EC 2.7.11.1, 4.6.1.2]
- 123202038: phytosulfokine receptor 2-like [K27626; EC 2.7.11.1]
- 123222443: phytosulfokine receptor 2-like [K27626; EC 2.7.11.1]
- 123226012: calmodulin-7 [K02183]
- 123226181: probable calcium-binding protein CML45 [K02183]
- 123226566: calmodulin-7-like [K02183]
- 123226567: calmodulin isoform X1 [K02183]
- 123204461: calmodulin-like [K02183]
- 123206620: calmodulin-7 [K02183]
- 123206857: calmodulin-7 [K02183]
- 123206920: probable calcium-binding protein CML45 [K02183]
- 123197258: calmodulin-7 [K02183]
- 123210030: probable calcium-binding protein CML45 [K02183]
- 123197786: calmodulin-7 [K02183]
- 123198056: probable calcium-binding protein CML46 [K02183]
- 123211001: calcium-binding protein CP1 [K02183]
- 123221730: calcium-binding protein CP1-like [K02183]
- 123201344: calcium-dependent protein kinase 33-like isoform X1 [K13412; EC 2.7.11.1]
- 123213525: calcium-dependent protein kinase 26 [K13412; EC 2.7.11.1]
- 123224918: calcium-dependent protein kinase 28-like isoform X1 [K13412; EC 2.7.11.1]
- 123225108: calcium-dependent protein kinase 33-like [K13412; EC 2.7.11.1]
- 123225117: calcium-dependent protein kinase 33-like [K13412; EC 2.7.11.1]
- 123225217: calcium-dependent protein kinase 34-like [K13412; EC 2.7.11.1]
- 123225361: calcium-dependent protein kinase 32-like [K13412; EC 2.7.11.1]
- 123202063: calcium-dependent protein kinase 13 [K13412; EC 2.7.11.1]
- 123225989: calcium-dependent protein kinase 8-like [K13412; EC 2.7.11.1]
- 123226694: calcium-dependent protein kinase 26-like [K13412; EC 2.7.11.1]
- 123203173: calcium-dependent protein kinase 11-like [K13412; EC 2.7.11.1]
- 123203494: calcium-dependent protein kinase 29-like isoform X1 [K13412; EC 2.7.11.1]
- 123204510: calcium-dependent protein kinase 1 [K13412; EC 2.7.11.1]
- 123192762: calcium-dependent protein kinase 1-like [K13412; EC 2.7.11.1]
- 123193241: calcium-dependent protein kinase 1-like [K13412; EC 2.7.11.1]
- 123193633: calcium and calcium/calmodulin-dependent serine/threonine-protein kinase-like [K13412; EC 2.7.11.1]
- 123205896: calcium-dependent protein kinase 34-like [K13412; EC 2.7.11.1]
- 123228985: calcium-dependent protein kinase 20-like [K13412; EC 2.7.11.1]
- 123229506: calcium-dependent protein kinase 11-like [K13412; EC 2.7.11.1]
- 123207051: calcium-dependent protein kinase 29-like [K13412; EC 2.7.11.1]
- 123207052: calcium-dependent protein kinase 29-like [K13412; EC 2.7.11.1]
- 123229876: calcium-dependent protein kinase 13-like [K13412; EC 2.7.11.1]
- 123219150: calcium-dependent protein kinase 21-like [K13412; EC 2.7.11.1]
- 123208965: calcium-dependent protein kinase 34 [K13412; EC 2.7.11.1]
- 123221016: calcium-dependent protein kinase 24-like [K13412; EC 2.7.11.1]
- 123196895: calcium-dependent protein kinase 24-like [K13412; EC 2.7.11.1]
- 123210284: calcium-dependent protein kinase 10-like [K13412; EC 2.7.11.1]
- 123197866: calcium-dependent protein kinase 32 [K13412; EC 2.7.11.1]
- 123198172: calcium-dependent protein kinase 7-like [K13412; EC 2.7.11.1]
- 123199210: calcium-dependent protein kinase 28-like isoform X1 [K13412; EC 2.7.11.1]
- 123212271: calcium-dependent protein kinase 26-like [K13412; EC 2.7.11.1]
- 123199076: CDPK-related kinase 5-like [K13412; EC 2.7.11.1]
- 123225808: CDPK-related kinase 1-like [K13412; EC 2.7.11.1]
- 123212704: CDPK-related kinase 5-like isoform X1 [K13412; EC 2.7.11.1]
- 123216729: CDPK-related kinase 3 [K13412; EC 2.7.11.1]
- 123223862: CDPK-related kinase 3-like [K13412; EC 2.7.11.1]
- 123222668: CDPK-related kinase 5 isoform X1 [K13412; EC 2.7.11.1]
- 123198382: CDPK-related kinase 1 isoform X1 [K13412; EC 2.7.11.1]
- 123226486: glutamine synthetase cytosolic isozyme 1 [K01915; EC 6.3.1.2]
- 123205754: glutamine synthetase nodule isozyme [K01915; EC 6.3.1.2]
- 123209972: glutamine synthetase leaf isozyme, chloroplastic [K01915; EC 6.3.1.2]
- 123197930: glutamine synthetase nodule isozyme-like [K01915; EC 6.3.1.2]
- 123195166: cyclic nucleotide gated channel 17 [K27629]
- 123200530: cyclic nucleotide gated channel 17 [K27629]
- 123201011: probable indole-3-pyruvate monooxygenase YUCCA4 [K11816; EC 1.14.13.168]
- 123201069: LOW QUALITY PROTEIN: indole-3-pyruvate monooxygenase YUCCA6-like [K11816; EC 1.14.13.168]
- 123201100: indole-3-pyruvate monooxygenase YUCCA2-like isoform X1 [K11816; EC 1.14.13.168]
- 123215314: probable indole-3-pyruvate monooxygenase YUCCA5 [K11816; EC 1.14.13.168]
- 123215898: probable indole-3-pyruvate monooxygenase YUCCA10 [K11816; EC 1.14.13.168]
- 123194358: indole-3-pyruvate monooxygenase YUCCA6-like [K11816; EC 1.14.13.168]
- 123194462: indole-3-pyruvate monooxygenase YUCCA2-like [K11816; EC 1.14.13.168]
- 123194474: probable indole-3-pyruvate monooxygenase YUCCA4 [K11816; EC 1.14.13.168]
- 123220608: probable indole-3-pyruvate monooxygenase YUCCA3 [K11816; EC 1.14.13.168]
- 123199141: indole-3-pyruvate monooxygenase YUCCA6-like [K11816; EC 1.14.13.168]
- 123212368: probable indole-3-pyruvate monooxygenase YUCCA3 [K11816; EC 1.14.13.168]
- 123223660: probable indole-3-pyruvate monooxygenase YUCCA10 [K11816; EC 1.14.13.168]
- 123224426: LOW QUALITY PROTEIN: probable indole-3-pyruvate monooxygenase YUCCA8 [K11816; EC 1.14.13.168]
- 123224699: U-box domain-containing protein 13-like [K27628; EC 2.3.2.27]
- 123226501: U-box domain-containing protein 13-like [K27628; EC 2.3.2.27]
- 123208906: U-box domain-containing protein 13-like [K27628; EC 2.3.2.27]

Compounds on the reference map, across all species
Calcium cation; H+; Potassium cation; Zeatin; Salicylate; Gibberellin A1; 3',5'-Cyclic GMP; Indole-3-acetate; Dihydrozeatin; N6-(Delta2-Isopentenyl)-adenine; Abscisate; Ethylene; (-)-Jasmonic acid; Brassinolide; Gibberellin A4; (-)-Jasmonoyl-L-isoleucine

Related pathways
- Cysteine and methionine metabolism; Phenylalanine metabolism; Tryptophan metabolism; alpha-Linolenic acid metabolism; Monoterpenoid biosynthesis; Diterpenoid biosynthesis; Brassinosteroid biosynthesis; Carotenoid biosynthesis; Zeatin biosynthesis; Ubiquitin mediated proteolysis
